A KEGG organism pathway
Organism: Globicephala melas (long-finned pilot whale) (Eukaryotes > Animals > Mammals > Artiodactyla)
Genes are placed on KEGG's reference pathway by orthology. The organism may not use every step.

[Reaction sequence 1 (genes listed for only part of it)]
1) L-Aspartate => Iminoaspartate. Reaction R00481 or R07410 or R07407. No gene is listed for this step.
2) Iminoaspartate => Quinolinate. Reaction R04292. No gene is listed for this step.
3) Quinolinate => Nicotinate D-ribonucleotide. Nicotinate D-ribonucleotide + Diphosphate + CO2 <=> Quinolinate + 5-Phospho-alpha-D-ribose 1-diphosphate (R03348, EC 2.4.2.19). Catalysed by nicotinate-nucleotide pyrophosphorylase (carboxylating): QPRT (115861373).
4) Nicotinate D-ribonucleotide <=> Deamino-NAD+. ATP + Nicotinate D-ribonucleotide <=> Diphosphate + Deamino-NAD+ (R03005, EC 2.7.7.1, 2.7.7.18). Catalysed by nicotinamide mononucleotide adenylyltransferase: NMNAT2 (115848424), NMNAT3 (115862036), NMNAT1 (115864895).
5) Deamino-NAD+ => NAD+. ATP + Deamino-NAD+ + L-Glutamine + H2O <=> AMP + Diphosphate + NAD+ + L-Glutamate (R00257, EC 6.3.5.1). Catalysed by NAD+ synthase (glutamine-hydrolysing): NADSYN1 (115840399).

[Further reactions]
Nicotinate D-ribonucleotide <=> Nicotinate. Nicotinate D-ribonucleotide + Diphosphate + ADP + Orthophosphate <=> Nicotinate + 5-Phospho-alpha-D-ribose 1-diphosphate + ATP + H2O + H+ (R01724, EC 6.3.4.21). Catalysed by nicotinate phosphoribosyltransferase: NAPRT (115863336).
Nicotinate D-ribonucleotide => Nicotinate D-ribonucleoside. Nicotinate D-ribonucleotide + H2O <=> Nicotinate D-ribonucleoside + Orthophosphate (R03346, EC 3.1.3.5). Catalysed by 5'-nucleotidase: NT5DC4 (115842536), NT5C (115842609), NT5C1B (115854299), NT5M (115855738), NT5C1A (115857916), NT5C2 (115857959); 5'-nucleotidase: NT5E (115854815).
Nicotinate D-ribonucleoside <=> Nicotinate. Nicotinate D-ribonucleoside + Orthophosphate <=> Nicotinate + alpha-D-Ribose 1-phosphate + H+ (R02295, EC 2.4.2.1). Catalysed by purine-nucleoside phosphorylase: PNP (115845929).
Nicotinate D-ribonucleoside => Nicotinate D-ribonucleotide. Nicotinate D-ribonucleotide + ADP <=> Nicotinate D-ribonucleoside + ATP (R03347, EC 2.7.1.173). Catalysed by nicotinamide/nicotinate riboside kinase: NMRK1 (115863803), NMRK2 (115865028).
Deamino-NAD+ => Nicotinate D-ribonucleotide. Deamino-NAD+ + H2O <=> AMP + Nicotinate D-ribonucleotide (R03004, EC 3.6.1.22, 3.6.1.9). Catalysed by ectonucleotide pyrophosphatase/phosphodiesterase family member 1/3: ENPP1 (115851445), ENPP3 (115851446); NAD+ diphosphatase: NUDT12 (115848293).
NAD+ => Nicotinamide. NAD+ + H2O <=> Nicotinamide + ADP-ribose (R00102, EC 3.2.2.6). Catalysed by ADP-ribosyl cyclase 1: CD38 (115857303); ADP-ribosyl cyclase 2: BST1 (115857299).
Nicotinamide => 1-Methylnicotinamide. S-Adenosyl-L-methionine + Nicotinamide + H+ <=> S-Adenosyl-L-homocysteine + 1-Methylnicotinamide (R01269, EC 2.1.1.1). Catalysed by nicotinamide N-methyltransferase: NNMT (115841355).
NAD+ => Nicotinamide D-ribonucleotide. NAD+ + H2O <=> AMP + Nicotinamide D-ribonucleotide (R00103, EC 3.6.1.22, 3.6.1.9). Catalysed by ectonucleotide pyrophosphatase/phosphodiesterase family member 1/3: ENPP1, ENPP3; NAD+ diphosphatase: NUDT12.
Nicotinamide D-ribonucleotide <=> NAD+. ATP + Nicotinamide D-ribonucleotide <=> Diphosphate + NAD+ (R00137, EC 2.7.7.1, 2.7.7.18). Catalysed by nicotinamide mononucleotide adenylyltransferase: NMNAT2, NMNAT3, NMNAT1.
NAD+ => NADP+. ATP + NAD+ <=> ADP + NADP+ (R00104, EC 2.7.1.23). Catalysed by NAD+ kinase: NADK2 (115845613), NADK (115865964).
NADP+ => Nicotinamide. NADP+ + Nicotinate <=> Nicotinamide + Nicotinic acid adenine dinucleotide phosphate (R00119, EC 2.4.99.20). Catalysed by ADP-ribosyl cyclase 1: CD38; ADP-ribosyl cyclase 2: BST1.
NAD+ => Nicotinamide. NAD+ + Histone N6-acetyl-L-lysine + H2O <=> Nicotinamide + Histone-L-lysine + O-Acetyl-ADP-ribose + H+ (R10633, EC 2.3.1.286). Catalysed by NAD-dependent protein deacetylase sirtuin 2: SIRT2 (115862467); NAD-dependent protein deacetylase sirtuin 3: SIRT3 (115849542); NAD-dependent protein deacetylase sirtuin 5: SIRT5 (115866137); NAD-dependent protein deacetylase sirtuin 7: SIRT7 (115845346).
NAD+ => Nicotinamide. NAD+ + Protein N6-acetyl-L-lysine + H2O <=> Nicotinamide + Protein lysine + O-Acetyl-ADP-ribose + H+ (R10634, EC 2.3.1.286). Catalysed by NAD-dependent protein deacetylase sirtuin 2: SIRT2; NAD-dependent protein deacetylase sirtuin 3: SIRT3; NAD-dependent protein deacetylase sirtuin 5: SIRT5; NAD-dependent protein deacetylase sirtuin 7: SIRT7.
NAD+ <=> NADP+. NADPH + NAD+ + H+ <=> NADP+ + NADH + H+ (R13176, EC 7.1.1.1). Catalysed by proton-translocating NAD(P)+ transhydrogenase: NNT (115866478).
Nicotinamide D-ribonucleotide <=> Nicotinamide. Nicotinamide D-ribonucleotide + Diphosphate <=> Nicotinamide + 5-Phospho-alpha-D-ribose 1-diphosphate (R01271, EC 2.4.2.12). Catalysed by nicotinamide phosphoribosyltransferase: NAMPT (115840899).
Nicotinamide D-ribonucleotide => Nicotinamide-beta-riboside. Nicotinamide D-ribonucleotide + H2O <=> Nicotinamide-beta-riboside + Orthophosphate (R02323, EC 3.1.3.5). Catalysed by 5'-nucleotidase: NT5DC4, NT5C, NT5C1B, NT5M, NT5C1A, NT5C2; 5'-nucleotidase: NT5E.
Nicotinamide-beta-riboside <=> Nicotinamide. Nicotinamide-beta-riboside + Orthophosphate <=> Nicotinamide + alpha-D-Ribose 1-phosphate (R02294, EC 2.4.2.1). Catalysed by purine-nucleoside phosphorylase: PNP.
Nicotinamide-beta-riboside => Nicotinamide D-ribonucleotide. ATP + Nicotinamide-beta-riboside <=> ADP + Nicotinamide D-ribonucleotide (R02324, EC 2.7.1.22). Catalysed by nicotinamide/nicotinate riboside kinase: NMRK1, NMRK2.

The pathway described above: Nicotinate and nicotinamide metabolism - Globicephala melas (long-finned pilot whale)
KEGG pathway gmf00760
Class: Metabolism > Metabolism of cofactors and vitamins

[Modules complete in this genome]
NAD biosynthesis, tryptophan => quinolinate => NAD (M00912)
